Protein modification > targeting peptide maturation > plastid > plastidic signal peptidase (PLSP/TPP)
Actinidia chinensis, MapMan bin assignment (PLAZA 5.0)

Identifier: 18.11.3.4
Parent bin: Protein modification > targeting peptide maturation > plastid

Genes assigned to this bin (7):
Actinidia15221, Actinidia20379, Actinidia21285, Actinidia22593, Actinidia29855, Actinidia32677, Actinidia38044
